L-cysteine biosynthesis in Phycicoccus elongatus Lp2

Class: Amino-acid biosynthesis. Proteins placed by automatic annotation (unreviewed entries).

Sub-pathway: L-cysteine from L-homocysteine and L-serine
Step 1 of 2: cystathionine beta-synthase (EC 4.2.1.22). Genes: cbs (BN10_920040, N0E5N7)
  L-homocysteine + L-serine = L,L-cystathionine + H2O [RHEA:10112]
